Xylene degradation in unclassified Roseburia (metagenomic species pangenome msp_0539)
Subsystem of Gut microbiome atlas model msp_0539, a genome-scale metabolic model of unclassified Roseburia (metagenomic species pangenome msp_0539). It holds 4 reactions.
The model file names no subsystems; reactions are grouped by the subsystem or pathway that their identifiers have in BiGG, VMH, KEGG or MetaCyc, so a group may be only a fragment of its pathway.

1. benzoate 1,2-dioxygenase, EC 1.14.12.-, 1.14.12.10
   NADH + O2 + H+ + Toluate → NAD + 4-Methylcyclohexa-3,5-diene-1,2-cis-diol-1-carboxylic acid  (cytosol)

2. rxn03603, EC 1.14.12.-
   NADPH + O2 + H+ + Toluate → NADP + 4-Methylcyclohexa-3,5-diene-1,2-cis-diol-1-carboxylic acid  (cytosol)

3. rxn03728, EC 1.14.12.-
   NADH + O2 + H+ + o-Toluate → NAD + 1,2-Dihydroxy-6-methylcyclohexa-3,5-dienecarboxylate  (cytosol)

4. benzoate 1,2-dioxygenase, EC 1.14.12.-, 1.14.12.10
   NADH + O2 + H+ + m-toluate → NAD + 1,2-Dihydroxy-3-methylcyclohexa-3,5-dienecarboxylate  (cytosol)